Phosphatidylethanolamine biosynthesis in Idiomarina xiamenensis 10-D-4

Class: Phospholipid metabolism. Proteins placed by automatic annotation (unreviewed entries).

Sub-pathway: phosphatidylethanolamine from CDP-diacylglycerol
Step 2 of 2: phosphatidylserine decarboxylase (EC 4.1.1.65). Genes: psd (A10D4_05692, K2JM05)
  a 1,2-diacyl-sn-glycero-3-phospho-L-serine + H(+) = a 1,2-diacyl-sn-glycero-3-phosphoethanolamine + CO2 [RHEA:20828]
